Pathway: D-Amino acid metabolism - Bradyrhizobium ontarionense
KEGG pathway boy00470
Organism: Bradyrhizobium ontarionense (Prokaryotes > Bacteria > Alphaproteobacteria > Bradyrhizobium)
Derived from the reference map by orthology, which does not show that the pathway is active here.
Only part of this genome's gene assignments is listed here.
Class: Metabolism > Metabolism of other amino acids

Reactions
- L-Alanine <=> D-Alanine (R00401, EC 5.1.1.1). Catalysed by alanine racemase: alr (LQG66_02760).
- D-Glutamine => D-Glutamate. D-Glutamine + H2O <=> D-Glutamate + Ammonia (R01579, EC 3.5.1.2). Catalysed by glutaminase: glsA (LQG66_01475); phosphoribosylformylglycinamidine synthase subunit PurQ / glutaminase: purQ (LQG66_36545).
- D-Glutamate => UDP-N-acetylmuramoyl-L-alanyl-D-glutamate. ATP + UDP-N-acetylmuramoyl-L-alanine + D-Glutamate <=> ADP + Orthophosphate + UDP-N-acetylmuramoyl-L-alanyl-D-glutamate (R02783, EC 6.3.2.9). Catalysed by UDP-N-acetylmuramoylalanine--D-glutamate ligase: murD (LQG66_32880).
- L-Glutamate <=> D-Glutamate (R00260, EC 5.1.1.3). Catalysed by glutamate racemase: murI (LQG66_36680).
- LL-2,6-Diaminoheptanedioate <=> meso-2,6-Diaminoheptanedioate (R02735, EC 5.1.1.7). Catalysed by diaminopimelate epimerase: dapF (LQG66_21790).
- meso-2,6-Diaminoheptanedioate => L-Lysine. meso-2,6-Diaminoheptanedioate <=> L-Lysine + CO2 (R00451, EC 4.1.1.20). Catalysed by diaminopimelate decarboxylase: lysA (LQG66_28935).
